Organism: Acipenser ruthenus. Proteins placed by automatic annotation (unreviewed entries).

Sub-pathway: L-methionine from L-homocysteine (MetH route)
Step 1 of 1: methionine synthase (EC 2.1.1.13). Genes: EOD39_1396 (A0A444UCX8)
  (6S)-5-methyl-5,6,7,8-tetrahydrofolate + L-homocysteine = (6S)-5,6,7,8-tetrahydrofolate + L-methionine [RHEA:11172]

Pathway: L-methionine biosynthesis via de novo pathway (amino-acid biosynthesis) in Acipenser ruthenus.
